One carbon pool by folate - Streptococcus acidominimus
KEGG pathway saco00670
Organism: Streptococcus acidominimus (Prokaryotes > Bacteria > Bacilli > Streptococcus)
Genes are placed on KEGG's reference pathway by orthology. The organism may not use every step.
Class: Metabolism > Metabolism of cofactors and vitamins

C1-unit interconversion, prokaryotes (module M00140, complete in this genome)
Step 1: Tetrahydrofolate <=> 5,10-Methylenetetrahydrofolate. 5,10-Methylenetetrahydrofolate + Glycine + H2O <=> Tetrahydrofolate + L-Serine (R00945, EC 2.1.2.1). Catalysed by glycine hydroxymethyltransferase: glyA (SAME_01198).
Step 2: 5,10-Methylenetetrahydrofolate <=> 5,10-Methenyltetrahydrofolate. 5,10-Methylenetetrahydrofolate + NADP+ <=> 5,10-Methenyltetrahydrofolate + NADPH (R01220, EC 1.5.1.5). Catalysed by methylenetetrahydrofolate dehydrogenase (NADP+) / methenyltetrahydrofolate cyclohydrolase: folD (SAME_01815).
Step 3: 5,10-Methenyltetrahydrofolate <=> 10-Formyltetrahydrofolate. 5,10-Methenyltetrahydrofolate + H2O <=> 10-Formyltetrahydrofolate + H+ (R01655, EC 3.5.4.9). Catalysed by methylenetetrahydrofolate dehydrogenase (NADP+) / methenyltetrahydrofolate cyclohydrolase: folD.
Step 4: 10-Formyltetrahydrofolate <=> Tetrahydrofolate. Tetrahydrofolate + Formate + ATP <=> ADP + Orthophosphate + 10-Formyltetrahydrofolate (R00943, EC 6.3.4.3). Catalysed by formate--tetrahydrofolate ligase: fhs1 (SAME_01227).

Further reactions
* L-Methionine => S-Adenosyl-L-methionine. Orthophosphate + Diphosphate + S-Adenosyl-L-methionine <=> ATP + L-Methionine + H2O (R00177, EC 2.5.1.6). Catalysed by S-adenosylmethionine synthetase: metK_1 (SAME_00640), metK_2 (SAME_00809), metK_3 (SAME_01574).
* 5,10-Methylenetetrahydrofolate <=> Dihydrofolate. dUMP + 5,10-Methylenetetrahydrofolate <=> Dihydrofolate + dTMP (R02101, EC 2.1.1.45). Catalysed by thymidylate synthase: thyA (SAME_01480).
* Dihydrofolate <=> Tetrahydrofolate. Tetrahydrofolate + NAD+ <=> Dihydrofolate + NADH + H+ (R00936, EC 1.5.1.3). Catalysed by dihydrofolate reductase: folA (SAME_01479).
* Dihydrofolate <=> Tetrahydrofolate. Tetrahydrofolate + NADP+ <=> Dihydrofolate + NADPH + H+ (R00939, EC 1.5.1.3). Catalysed by dihydrofolate reductase: folA.
* Folinic acid => 5,10-Methenyltetrahydrofolate. ATP + Folinic acid + H+ <=> ADP + Orthophosphate + 5,10-Methenyltetrahydrofolate (R02301, EC 6.3.3.2). Catalysed by 5-formyltetrahydrofolate cyclo-ligase: yqgN (SAME_02276).
* 5,10-Methenyltetrahydrofolate => Tetrahydrofolate. 5'-Phosphoribosylglycinamide + 5,10-Methenyltetrahydrofolate + H2O <=> 5'-Phosphoribosyl-N-formylglycinamide + Tetrahydrofolate (R04326, EC 2.1.2.2). Catalysed by phosphoribosylglycinamide formyltransferase 1: purN (SAME_00055).
* 10-Formyltetrahydrofolate <=> Tetrahydrofolate. 10-Formyltetrahydrofolate + 5'-Phosphoribosylglycinamide <=> Tetrahydrofolate + 5'-Phosphoribosyl-N-formylglycinamide (R04325, EC 2.1.2.2). Catalysed by phosphoribosylglycinamide formyltransferase 1: purN.
* 10-Formyltetrahydrofolate <=> Tetrahydrofolate. 10-Formyltetrahydrofolate + 1-(5'-Phosphoribosyl)-5-amino-4-imidazolecarboxamide <=> Tetrahydrofolate + 1-(5'-Phosphoribosyl)-5-formamido-4-imidazolecarboxamide (R04560, EC 2.1.2.3). Catalysed by phosphoribosylaminoimidazolecarboxamide formyltransferase / IMP cyclohydrolase: purH (SAME_00056).
* L-Homocysteine => L-Methionine. S-Methyl-L-methionine + L-Homocysteine <=> 2 L-Methionine (R11063, EC 2.1.1.10). Catalysed by homocysteine S-methyltransferase: mmuM (SAME_02145).
* Folate => Tetrahydrofolate. Tetrahydrofolate + 2 NAD+ <=> Folate + 2 NADH + 2 H+ (R00937, EC 1.5.1.3). Catalysed by dihydrofolate reductase: folA.
* Folate => Tetrahydrofolate. Tetrahydrofolate + 2 NADP+ <=> Folate + 2 NADPH + 2 H+ (R00940, EC 1.5.1.3). Catalysed by dihydrofolate reductase: folA.
* Folate <=> Dihydrofolate. Dihydrofolate + NAD+ <=> Folate + NADH + H+ (R02235, EC 1.5.1.3). Catalysed by dihydrofolate reductase: folA.
* Folate <=> Dihydrofolate. Dihydrofolate + NADP+ <=> Folate + NADPH + H+ (R02236, EC 1.5.1.3). Catalysed by dihydrofolate reductase: folA.

Other genes on the map
* SAME_00170: dihydrolipoyl dehydrogenase [K00382; EC 1.8.1.4]

Modules complete in this genome
* C1-unit interconversion, prokaryotes (M00140)
